Organism: Otolemur garnettii. Proteins placed by automatic annotation (unreviewed entries).

Member: [heparan sulfate]-glucosamine N-sulfotransferase (EC 2.8.2.8). Genes: ENSOGAG00000011074.2 (H0X418)
  alpha-D-glucosaminyl-[heparan sulfate](n) + 3'-phosphoadenylyl sulfate = N-sulfo-alpha-D-glucosaminyl-[heparan sulfate](n) + adenosine 3',5'-bisphosphate + 2 H(+) [RHEA:21980]
Member: protein xylosyltransferase (EC 2.4.2.26). Genes: XYLT1 (H0X8M9), ENSOGAG00000034388.1 (H0XI41)
  L-seryl-[protein] + UDP-alpha-D-xylose = 3-O-(beta-D-xylosyl)-L-seryl-[protein] + UDP + H(+) [RHEA:50192]
Other members. Genes: NDST3 (H0XGD6), NDST4 (H0XGT5), NDST2 (H0XH28)

Pathway: heparan sulfate biosynthesis (glycan metabolism) in Otolemur garnettii.
